Organism: Canis lupus dingo. Proteins placed by automatic annotation (unreviewed entries).

Sub-pathway: GDP-L-fucose from GDP-alpha-D-mannose
Step 1 of 2: GDP-mannose 4,6-dehydratase (EC 4.2.1.47). Genes: GMDS (A0A8C0JGJ7)
  GDP-alpha-D-mannose = GDP-4-dehydro-alpha-D-rhamnose + H2O [RHEA:23820]
Step 2 of 2: GDP-L-fucose synthase (EC 1.1.1.271). Genes: GFUS (A0A8C0L2G3)
  GDP-beta-L-fucose + NADP(+) = GDP-4-dehydro-alpha-D-rhamnose + NADPH + H(+) [RHEA:18885]

Not placed at a step:
Other members. Genes: GFUS (A0A8C0KXH6)

Pathway: GDP-L-fucose biosynthesis via de novo pathway (nucleotide-sugar biosynthesis) in Canis lupus dingo.
